Methylglyoxal degradation in Erythrobacter mangrovi

Class: Secondary metabolite metabolism. Proteins placed by automatic annotation (unreviewed entries).

Sub-pathway: (R)-lactate from methylglyoxal
Step 2 of 2: hydroxyacylglutathione hydrolase (EC 3.1.2.6). Genes: gloB (HQR01_10865, A0A7D3XJ68)
  an S-(2-hydroxyacyl)glutathione + H2O = a 2-hydroxy carboxylate + glutathione + H(+) [RHEA:21864]
